One subsystem of Gut microbiome atlas model msp_0590, a genome-scale metabolic model of unclassified Parabacteroides (metagenomic species pangenome msp_0590): 8 reactions.
The model file names no subsystems; reactions are grouped by the subsystem or pathway that their identifiers have in BiGG, VMH, KEGG or MetaCyc, so a group may be only a fragment of its pathway.

- H2O + Glycerophosphocholine -> Glycerol-3-phosphate + Choline in the cytosol. sn-Glycero-3-phosphocholine glycerophosphohydrolase (EC 3.1.4.2, 3.1.4.46), no gene assigned.
- FAD + Glycerol-3-phosphate <-> Glycerone-phosphate + FADH2 in the cytosol. sn-Glycerol-3-phosphate:(acceptor) 2-oxidoreductase (EC 1.1.99.5), no gene assigned.
- NADH + H+ + Glycerone-phosphate -> NAD + Glycerol-3-phosphate in the cytosol. sn-Glycerol-3-phosphate:NAD+ 2-oxidoreductase (EC 1.1.1.8, 1.1.1.94, 1.1.1.261), no gene assigned.
- H2O + Glycerophosphoethanolamine -> Glycerol-3-phosphate + Aminoethanol in the cytosol. sn-Glycero-3-phosphoethanolamine glycerophosphohydrolase (EC 3.1.4.2, 3.1.4.46), no gene assigned.
- CTP + 1,2-diacyl-sn-glycerol 3-phosphate <-> PPi + CDP-diacylglycerol in the cytosol. CTP:phosphatidate cytidyltransferase (EC 2.7.7.41), no gene assigned.
- H2O + Phosphatidylglycerophosphate -> Phosphate + H+ + Phosphatidylglycerol in the cytosol. Phosphatidylglycerophosphate phosphohydrolase (EC 3.1.3.27), no gene assigned.
- 2 Phosphatidylglycerol <-> Glycerol + Cardiolipin in the cytosol. cardiolipin synthase (EC 2.7.8.-), no gene assigned.
- NADPH + H+ + Acylglycerone phosphate -> NADP + 1-Acyl-sn-glycerol 3-phosphate in the cytosol. rxn06233 (EC 1.1.1.101), no gene assigned.

Subsystem: Glycerophospholipid metabolism